Sulfate assimilation in Trematosphaeria pertusa

Class: Sulfur metabolism. Proteins placed by automatic annotation (unreviewed entries).

Member: adenylyl-sulfate kinase (EC 2.7.1.25); sulfate adenylyltransferase (EC 2.7.7.4). Genes: MET3 (BU26DRAFT_526056, A0A6A6HSB2)
  adenosine 5'-phosphosulfate + ATP = 3'-phosphoadenylyl sulfate + ADP + H(+) [RHEA:24152]
  sulfate + ATP + H(+) = adenosine 5'-phosphosulfate + diphosphate [RHEA:18133]
